MapMan bin: Cytoskeleton organisation > microfilament network > myosin microfilament-based motor protein activities > myosin receptor (MyoB)
Species: Zoysia japonica ssp. nagirizaki
Database: MapMan bin assignment (PLAZA 5.0)
Identifier: 20.2.4.3
Parent bin: Cytoskeleton organisation > microfilament network > myosin microfilament-based motor protein activities

Genes assigned to this bin (7):
- Zjn_sc00002.1.g07390.1.sm.mkhc
- Zjn_sc00002.1.g13580.1.sm.mk
- Zjn_sc00009.1.g10290.1.am.mkhc
- Zjn_sc00013.1.g01780.1.sm.mkhc
- Zjn_sc00013.1.g07280.1.am.mk
- Zjn_sc00014.1.g01700.1.sm.mkhc
- Zjn_sc00100.1.g00900.1.am.mk
